# Phytohormone action > gibberellin > biosynthesis > ent-kaurene oxidase

Organism: Actinidia chinensis
Source: MapMan bin assignment (PLAZA 5.0)

Genes assigned to this bin (1):
- Actinidia05807

Identifier: 11.6.1.3
Parent bin: Phytohormone action > gibberellin > biosynthesis
